Organism: Falsiroseomonas stagni DSM 19981. Proteins placed by automatic annotation (unreviewed entries).

Sub-pathway: GMP from guanine
Step 1 of 1: hypoxanthine phosphoribosyltransferase (EC 2.4.2.8); xanthine phosphoribosyltransferase (EC 2.4.2.22). Genes: gpt (SAMN02745775_10419, A0A1I4APU7)
  IMP + diphosphate = hypoxanthine + 5-phospho-alpha-D-ribose 1-diphosphate [RHEA:17973]
  GMP + diphosphate = guanine + 5-phospho-alpha-D-ribose 1-diphosphate [RHEA:25424]
  XMP + diphosphate = xanthine + 5-phospho-alpha-D-ribose 1-diphosphate [RHEA:10800]

Pathway: GMP biosynthesis via salvage pathway (purine metabolism) in Falsiroseomonas stagni DSM 19981.
